A KEGG organism pathway
Organism: Geomonas diazotrophica (Prokaryotes > Bacteria > Thermodesulfobacteriota > Geomonas)
Projected from a reference pathway through KEGG orthologs, so not all of it need apply to this organism.

Reaction sequence 1:
(1) Acetyl-CoA <=> Acetyl phosphate. Acetyl-CoA + Orthophosphate <=> CoA + Acetyl phosphate (R00230, EC 2.3.1.8). Catalysed by phosphate acetyltransferase: pta (KP003_09760).
(2) Acetyl phosphate <=> Acetate. ATP + Acetate <=> ADP + Acetyl phosphate (R00315, EC 2.7.2.1). Catalysed by acetate kinase: KP003_00475, KP003_09765.

Reaction sequence 2 (genes listed for only part of it):
(1) Acetyl-CoA => Pyruvate. 2 Reduced ferredoxin + Acetyl-CoA + CO2 + 2 H+ <=> 2 Oxidized ferredoxin + Pyruvate + CoA (R01196, EC 1.2.7.1, 1.2.7.11). Catalysed by 2-oxoglutarate/2-oxoacid ferredoxin oxidoreductase subunit alpha: KP003_04910, KP003_05770; 2-oxoglutarate/2-oxoacid ferredoxin oxidoreductase subunit beta: KP003_04915, KP003_05775; pyruvate-ferredoxin/flavodoxin oxidoreductase: nifJ (KP003_04130), nifJ (KP003_19420), nifJ (KP003_20540). Alternatively: Pyruvate + CoA + Oxidized flavodoxin <=> Acetyl-CoA + CO2 + Reduced flavodoxin (R10866, EC 1.2.8.1). Catalysed by pyruvate-ferredoxin/flavodoxin oxidoreductase: nifJ.
(2) Pyruvate => Phosphoenolpyruvate. ATP + Pyruvate + Orthophosphate <=> AMP + Phosphoenolpyruvate + Diphosphate (R00206, EC 2.7.9.1). Catalysed by pyruvate, orthophosphate dikinase: ppdK (KP003_02135).
(3) Phosphoenolpyruvate => Oxaloacetate. Orthophosphate + Oxaloacetate <=> H2O + Phosphoenolpyruvate + CO2 (R00345, EC 4.1.1.31). Catalysed by phosphoenolpyruvate carboxylase: KP003_20900.
Alternative to steps 2-3: Pyruvate => Oxaloacetate. ATP + Pyruvate + HCO3- <=> ADP + Orthophosphate + Oxaloacetate (R00344, EC 6.4.1.1). Catalysed by pyruvate carboxylase: KP003_00045.
(4) Oxaloacetate => (S)-Malate. (S)-Malate + NAD+ <=> Oxaloacetate + NADH + H+ (R00342, EC 1.1.1.37). Catalysed by malate dehydrogenase: mdh (KP003_05760).
(5) (S)-Malate <=> Fumarate. (S)-Malate <=> Fumarate + H2O (R01082, EC 4.2.1.2). Catalysed by fumarate hydratase, class I: KP003_15730.
(6) Fumarate <=> Succinate. Quinone + Succinate <=> Hydroquinone + Fumarate (R02164, EC 1.3.5.1). Catalysed by succinate dehydrogenase flavoprotein subunit: KP003_03685; succinate dehydrogenase iron-sulfur subunit: KP003_03690; succinate dehydrogenase cytochrome b subunit: KP003_03680.
(7) Succinate => Succinyl-CoA. ATP + Succinate + CoA <=> ADP + Orthophosphate + Succinyl-CoA (R00405, EC 6.2.1.5). Catalysed by succinyl-CoA synthetase alpha subunit: sucD (KP003_04120), sucD (KP003_21150); succinyl-CoA synthetase beta subunit: sucC (KP003_04115), sucC (KP003_21155).
(8) Succinyl-CoA => 2-Oxoglutarate. 2 Reduced ferredoxin + Succinyl-CoA + CO2 + 2 H+ <=> 2 Oxidized ferredoxin + 2-Oxoglutarate + CoA (R01197, EC 1.2.7.11, 1.2.7.3). Catalysed by 2-oxoglutarate/2-oxoacid ferredoxin oxidoreductase subunit alpha: KP003_04910, KP003_05770; 2-oxoglutarate/2-oxoacid ferredoxin oxidoreductase subunit beta: KP003_04915, KP003_05775; 2-oxoglutarate ferredoxin oxidoreductase subunit delta: KP003_04905, KP003_05765; 2-oxoglutarate ferredoxin oxidoreductase subunit gamma: KP003_04920, KP003_05780.
(9) 2-Oxoglutarate => Isocitrate. Isocitrate + NADP+ <=> 2-Oxoglutarate + CO2 + NADPH + H+ (R00267, EC 1.1.1.42). Catalysed by isocitrate dehydrogenase: KP003_05755.
(10) Isocitrate => cis-Aconitate. Isocitrate <=> cis-Aconitate + H2O (R01900, EC 4.2.1.3). Catalysed by aconitate hydratase 2 / 2-methylisocitrate dehydratase: acnB (KP003_13105); aconitate hydratase A / 2-methylisocitrate dehydratase: acnA (KP003_09230), KP003_09675.
(11) cis-Aconitate => Citrate. Citrate <=> cis-Aconitate + H2O (R01325, EC 4.2.1.3). Catalysed by aconitate hydratase 2 / 2-methylisocitrate dehydratase: acnB; aconitate hydratase A / 2-methylisocitrate dehydratase: acnA, KP003_09675.
(12) Citrate => (3S)-Citryl-CoA. Reaction R01322. No gene is listed for this step.
(13) (3S)-Citryl-CoA => Oxaloacetate + Acetyl-CoA. Reaction R00354. No gene is listed for this step.

Reaction sequence 3 (genes listed for only part of it):
(1) CO2 => CO. CO + H2O + 2 Oxidized ferredoxin <=> CO2 + 2 Reduced ferredoxin + 2 H+ (R07157, EC 1.2.7.4). Catalysed by anaerobic carbon-monoxide dehydrogenase iron sulfur subunit: KP003_20805; anaerobic carbon-monoxide dehydrogenase catalytic subunit: cooS (KP003_20810).
(2) From the substrate of step 1: CO2 => Formate. Formate + NADP+ <=> CO2 + NADPH + H+ (R00134, EC 1.17.1.10). Catalysed by formate dehydrogenase (NADP+) alpha subunit: KP003_02210; formate dehydrogenase (NADP+) beta subunit: KP003_02205.
(3) Formate + Tetrahydrofolate => 10-Formyltetrahydrofolate. Reaction R00943. No gene is listed for this step.
(4) 10-Formyltetrahydrofolate => 5,10-Methenyltetrahydrofolate. 5,10-Methenyltetrahydrofolate + H2O <=> 10-Formyltetrahydrofolate + H+ (R01655, EC 3.5.4.9). Catalysed by methylenetetrahydrofolate dehydrogenase (NADP+) / methenyltetrahydrofolate cyclohydrolase: KP003_05665, folD (KP003_12165).
(5) 5,10-Methenyltetrahydrofolate => 5,10-Methylenetetrahydrofolate. 5,10-Methylenetetrahydrofolate + NADP+ <=> 5,10-Methenyltetrahydrofolate + NADPH (R01220, EC 1.5.1.5). Catalysed by methylenetetrahydrofolate dehydrogenase (NADP+) / methenyltetrahydrofolate cyclohydrolase: KP003_05665, folD.
(6) 5,10-Methylenetetrahydrofolate => 5-Methyltetrahydrofolate. 5-Methyltetrahydrofolate + NAD+ <=> 5,10-Methylenetetrahydrofolate + NADH + H+ (R07168, EC 1.5.1.54). Catalysed by methylenetetrahydrofolate reductase (NADH): KP003_03805.
(7) CO + 5-Methyltetrahydrofolate => Tetrahydrofolate + Acetyl-CoA. Reaction R02289 then R08433 or R10243. No gene is listed for this step.

Further reactions:
Acetyl-CoA => Malonyl-CoA. ATP + Acetyl-CoA + HCO3- <=> ADP + Orthophosphate + Malonyl-CoA (R00742, EC 6.4.1.2). Catalysed by acetyl-CoA carboxylase, biotin carboxylase subunit: accC (KP003_11840); acetyl-CoA carboxylase carboxyl transferase subunit alpha: KP003_04880; acetyl-CoA carboxylase carboxyl transferase subunit beta: accD (KP003_03600); acetyl-CoA carboxylase biotin carboxyl carrier protein: accB (KP003_11845).
(S)-Methylmalonyl-CoA => (R)-Methylmalonyl-CoA. (R)-Methylmalonyl-CoA <=> (S)-Methylmalonyl-CoA (R02765, EC 5.1.99.1). Catalysed by methylmalonyl-CoA/ethylmalonyl-CoA epimerase: mce (KP003_01695).
(R)-Methylmalonyl-CoA <=> Succinyl-CoA (R00833, EC 5.4.99.2). Catalysed by methylmalonyl-CoA mutase, N-terminal domain: KP003_01700; methylmalonyl-CoA mutase, C-terminal domain: KP003_06755.
Acetoacetyl-CoA => Acetyl-CoA. 2 Acetyl-CoA <=> CoA + Acetoacetyl-CoA (R00238, EC 2.3.1.9). Catalysed by acetyl-CoA C-acetyltransferase: KP003_12455.
Fumarate <=> Succinate. Succinate + 2 Ferricytochrome c <=> Fumarate + 2 Ferrocytochrome c (R13137, EC 1.3.2.4). Catalysed by fumarate reductase (cytochrome): KP003_01525, KP003_19430.
Acetate => Acetyl-CoA. ATP + Acetate + CoA <=> AMP + Diphosphate + Acetyl-CoA (R00235, EC 6.2.1.1). Catalysed by acetyl-CoA synthetase: KP003_16380.

Name of this pathway: Carbon fixation pathways in prokaryotes - Geomonas diazotrophica
KEGG pathway gnt00720
Class: Metabolism > Energy metabolism

Modules complete in this genome:
Phosphate acetyltransferase-acetate kinase pathway, acetyl-CoA => acetate (M00579)
